EMBL GEMs Paraliobacillus ryukyuensis Marseille P3391: Tyrosine metabolism
Organism: Paraliobacillus ryukyuensis Marseille P3391
4 reactions and 1 gene.
The model file names no subsystems; reactions are grouped by the subsystem or pathway that their identifiers have in BiGG, VMH, KEGG or MetaCyc, so a group may be only a fragment of its pathway.

reaction | equation | compartment | EC | gene rule | PMID
4C2HM6SADH: 4 carboxy 2 hydroxymuconate 6 semialdehyde dehydrogenase | H2O + Nicotinamide adenine dinucleotide + 2-Hydroxy-5-carboxymethylmuconate-Semialdehyde => 2 H+ + Nicotinamide adenine dinucleotide - reduced + 5-Carboxymethyl-2-hydroxymuconate | cytosol | 1.2.1.60 | - | -
5CM2HMUDI: 5 carboxymethyl 2 hydroxymuconate delta isomerase | 5-Carboxymethyl-2-hydroxymuconate => 5-Carboxy-2-oxohept-3-enedioate | cytosol | 5.3.3.10 | - | -
HHDDI: 2-hydroxyhepta-2,4-diene-1,7-dioate isomerase | 2-Hydroxyhepta-2-4-dienedioate <=> 2-Oxohept-3-ene-1,7-dioate | cytosol | - | WP_079710447.1 | -
OHEDH: 2-oxo-hept-3-ene-1,7-dioate hydratase | H2O + 2-Oxohept-3-ene-1,7-dioate => 2,4-Dihydroxyhept-2-enedioate | cytosol | 4.2.1.- | - | -